# GPR142
Organism: Bos taurus

Ligands in cell-cell communication lists:
INSL5: listed by ConnectomeDB2025; inferred from the human pair; PMID 15525639